Type VI secretion system in Methylocystis SC2

Genome GCF_000304315.1 (Alphaproteobacteria); 1 of 25 orthologous groups present.

- Tae4, Type VI secretion system amidase effector protein Tae4 (COG6044): BN69_RS18295 (WP_148276990.1, 326 aa)
Not found in this genome: TssA (COG3515), TssB (COG3516), TssC (COG3517), TssD (COG3157), TssE (COG3518), TssF (COG3519), TssG (COG3520), TssI (COG3501), TssJ (COG3521), TssK (COG3522), TssL (COG3455), TssM (COG3523), TssN (COG6047), TssO (COG6048), Fha1 (COG3456), PAAR (COG4104), TagF (COG3913), TagJ (COG4455), TagO (COG6040), Tai4 (COG6045), Tsi6 (COG6042), Tsi6 (COG6043), TsiV (COG6046), VasL (COG6041)
